Tetrahydrofolate biosynthesis in Chitinophaga japonensis

Class: Cofactor biosynthesis. Proteins placed by automatic annotation (unreviewed entries).

Sub-pathway: 2-amino-4-hydroxy-6-hydroxymethyl-7,8-dihydropteridine diphosphate from 7,8-dihydroneopterin triphosphate
Step 3 of 4: dihydroneopterin aldolase (EC 4.1.2.25). Genes: LX66_4695 (A0A562SSR9)
  7,8-dihydroneopterin = 6-hydroxymethyl-7,8-dihydropterin + glycolaldehyde [RHEA:10540]

Sub-pathway: 5,6,7,8-tetrahydrofolate from 7,8-dihydrofolate
Step 1 of 1: dihydrofolate reductase (EC 1.5.1.3). Genes: LX66_2709 (A0A562T5H9)
  (6S)-5,6,7,8-tetrahydrofolate + NADP(+) = 7,8-dihydrofolate + NADPH + H(+) [RHEA:15009]

Not placed at a step:
Other members. Genes: LX66_3031 (A0A562T5X1)
